Siroheme biosynthesis in Sphingomonas oligophenolica

Class: Porphyrin-containing compound metabolism. Proteins placed by automatic annotation (unreviewed entries).

Sub-pathway: sirohydrochlorin from precorrin-2
Step 1 of 1: precorrin-2 dehydrogenase (EC 1.3.1.76). Genes: EAH84_00985 (A0A502CRW3)
  precorrin-2 + NAD(+) = sirohydrochlorin + NADH + 2 H(+) [RHEA:15613]

Not placed at a step:
Other members. Genes: cobA (EAH84_08505, A0A502CJ03)
